Target: Slc39a4
Organism: Mus musculus (translated from human by orthology)
Identifier: Q78IQ7
Protein name: Zinc transporter ZIP4

Regulation collected from pathway and interaction resources:
- Esr1 (Estrogen receptor) regulates transcription of Slc39a4 [HOCOMOCO, HTRIdb, PAZAR, DoRothEA confidence C; PMID 18414489]
- Klf4 (Krueppel-like factor 4) induces transcription of Slc39a4 [ExTRI, NTNU.Curated; PMID 19147802]